Photosystem I in Hartmannibacter diazotrophicus E19T

Genome GCF_900231165.1 (Alphaproteobacteria); 1 of 17 orthologous groups present.

- Ycf37, Photosystem I assembly protein Ycf37, contains TPR repeats (COG5714): HDIA_RS18555 (WP_157775731.1, 223 aa)
Not found in this genome: PsaA (COG5701), PsaB (COG5702), PsaC (COG5703), PsaD (COG5704), PsaE (COG5705), PsaF (COG5706), PsaI (COG5707), PsaJ (COG5708), PsaK (COG5709), PsaL (COG5710), PsaM (COG5711), Ycf4 (COG5712), Ycf3 (COG5713), Ycf33 (COG5715), LHCA5 (COG5743), PsaX (COG5745)
